Glycerophospholipid metabolism in Streptomyces oceani

Class: Membrane lipid metabolism. Proteins placed by automatic annotation (unreviewed entries).

Member: glycerol-3-phosphate dehydrogenase [NAD(P)(+)] (EC 1.1.1.94); glycerol-3-phosphate dehydrogenase (NAD(+)) (EC 1.1.1.8). Genes: gpsA (AN216_25230, A0A1E7JRM3)
  sn-glycerol 3-phosphate + NAD(+) = dihydroxyacetone phosphate + NADH + H(+) [RHEA:11092]
  sn-glycerol 3-phosphate + NADP(+) = dihydroxyacetone phosphate + NADPH + H(+) [RHEA:11096]
